One subsystem of Gut microbiome atlas model msp_1385, a genome-scale metabolic model of unclassified Blautia (metagenomic species pangenome msp_1385): 3 reactions.
The model file names no subsystems; reactions are grouped by the subsystem or pathway that their identifiers have in BiGG, VMH, KEGG or MetaCyc, so a group may be only a fragment of its pathway.

- Acyl-CoA + 1-Alkyl-sn-glycero-3-phosphate -> CoA + 2-Acyl-1-alkyl-sn-glycero-3-phosphate in the cytosol. Acetyl-CoA:1-alkyl-sn-glycero-3-phosphate 2-O-acetyltransferase (EC 2.3.1.51), no gene assigned.
- H2O + Plasmenylethanolamine -> Carboxylic acid + H+ + 1-Alkenylglycerophosphoethanolamine in the cytosol. Plasmenylethanolamine 2-acylhydrolase (EC 3.1.1.4), no gene assigned.
- H2O + 1-Radyl-2-acyl-sn-glycero-3-phosphocholine -> Carboxylic acid + H+ + 1-Alkyl-sn-glycero-3-phosphocholine in the cytosol. Plasmanylcholine 2-acylhydrolase (EC 3.1.1.4), no gene assigned.

Subsystem: Ether lipid metabolism